AMP biosynthesis via salvage pathway in Corynebacterium choanae

Class: Purine metabolism. Proteins placed by automatic annotation (unreviewed entries).

Sub-pathway: AMP from ADP
Step 1 of 1: adenylate kinase (EC 2.7.4.3). Genes: adk (CCHOA_09545, A0A3G6J930)
  AMP + ATP = 2 ADP [RHEA:12973]

Sub-pathway: AMP from adenine
Step 1 of 1: adenine phosphoribosyltransferase (EC 2.4.2.7). Genes: apt (CCHOA_06480, A0A3G6J6G5)
  AMP + diphosphate = 5-phospho-alpha-D-ribose 1-diphosphate + adenine [RHEA:16609]
